Organism: Micromonospora yangpuensis. Proteins placed by automatic annotation (unreviewed entries).

Sub-pathway: L-serine from 3-phospho-D-glycerate
Step 1 of 3: phosphoglycerate dehydrogenase (EC 1.1.1.95); 2-oxoglutarate reductase (EC 1.1.1.399). Genes: GA0070617_1705 (A0A1C6UB85)
  (2R)-3-phosphoglycerate + NAD(+) = 3-phosphooxypyruvate + NADH + H(+) [RHEA:12641]
  (R)-2-hydroxyglutarate + NAD(+) = 2-oxoglutarate + NADH + H(+) [RHEA:49612]
Step 2 of 3: phosphoserine transaminase (EC 2.6.1.52). Genes: GA0070617_0642 (A0A1C6U0M6)
  O-phospho-L-serine + 2-oxoglutarate = 3-phosphooxypyruvate + L-glutamate [RHEA:14329]
  4-(phosphooxy)-L-threonine + 2-oxoglutarate = (R)-3-hydroxy-2-oxo-4-phosphooxybutanoate + L-glutamate [RHEA:16573]

Pathway: L-serine biosynthesis (amino-acid biosynthesis) in Micromonospora yangpuensis.
